Photosystem I in Desulfolutivibrio sulfoxidireducens DSM 107105

Genome GCF_013376475.1 (Thermodesulfobacteriota); 1 of 17 orthologous groups present.

- Ycf37, Photosystem I assembly protein Ycf37, contains TPR repeats (COG5714): GD604_RS05075 (WP_176630411.1, 247 aa), GD604_RS07475 (WP_176631397.1, 363 aa), GD604_RS18830 (WP_218064818.1, 1083 aa)
Not found in this genome: PsaA (COG5701), PsaB (COG5702), PsaC (COG5703), PsaD (COG5704), PsaE (COG5705), PsaF (COG5706), PsaI (COG5707), PsaJ (COG5708), PsaK (COG5709), PsaL (COG5710), PsaM (COG5711), Ycf4 (COG5712), Ycf3 (COG5713), Ycf33 (COG5715), LHCA5 (COG5743), PsaX (COG5745)
